One subsystem of EMBL GEMs Paenibacillus swuensis DY6, a genome-scale metabolic model of Paenibacillus swuensis DY6: 3 reactions and 4 genes.
The model file names no subsystems; reactions are grouped by the subsystem or pathway that their identifiers have in BiGG, VMH, KEGG or MetaCyc, so a group may be only a fragment of its pathway.

1. D Fructose 1 phosphate D glyceraldehyde 3 phosphate lyase, EC 4.1.2.13
   D-Fructose 1-phosphate <-> Dihydroxyacetone phosphate + D-Glyceraldehyde  (cytosol)
   Genes: WP_068605137.1

2. L-rhamnose transport via proton symport
   H+ [extracellular space] + L-Rhamnose [extracellular space] -> H+ [cytosol] + L-Rhamnose [cytosol]

3. D sorbitol dehydrogenase  D fructose producing, EC 1.1.1.15
   Nicotinamide adenine dinucleotide + D-Sorbitol -> D-Fructose + H+ + Nicotinamide adenine dinucleotide - reduced  (cytosol)
   Genes: WP_068604811.1 or WP_068609843.1 or WP_068609845.1

Genes: WP_068605137.1, WP_068604811.1, WP_068609843.1, WP_068609845.1

Subsystem: Fructose and mannose metabolism